L-arginine biosynthesis in Paragemmobacter straminiformis

Class: Amino-acid biosynthesis. Proteins placed by automatic annotation (unreviewed entries).

Sub-pathway: N(2)-acetyl-L-ornithine from L-glutamate
Step 1 of 4: amino-acid N-acetyltransferase (EC 2.3.1.1); glutamate N-acetyltransferase (EC 2.3.1.35). Genes: argJ (H7F16_11905, A0A842I810)
  L-glutamate + acetyl-CoA = N-acetyl-L-glutamate + CoA + H(+) [RHEA:24292]
  N(2)-acetyl-L-ornithine + L-glutamate = N-acetyl-L-glutamate + L-ornithine [RHEA:15349]
Step 2 of 4: acetylglutamate kinase (EC 2.7.2.8). Genes: argB (H7F16_15855, A0A842ID33)
  N-acetyl-L-glutamate + ATP = N-acetyl-L-glutamyl 5-phosphate + ADP [RHEA:14629]
Step 3 of 4: N-acetyl-gamma-glutamyl-phosphate reductase (EC 1.2.1.38). Genes: argC (H7F16_08775, A0A842I7I6)
  N-acetyl-L-glutamate 5-semialdehyde + phosphate + NADP(+) = N-acetyl-L-glutamyl 5-phosphate + NADPH + H(+) [RHEA:21588]
Step 4 of 4: acetylornithine transaminase (EC 2.6.1.11). Genes: argD (H7F16_02005, A0A842I1J8)
  N(2)-acetyl-L-ornithine + 2-oxoglutarate = N-acetyl-L-glutamate 5-semialdehyde + L-glutamate [RHEA:18049]

Sub-pathway: carbamoyl phosphate from bicarbonate
Step 1 of 1: carbamoyl-phosphate synthase (glutamine-hydrolyzing) (EC 6.3.5.5). Genes: carA (H7F16_19275, A0A842ICB2)
  hydrogencarbonate + L-glutamine + 2 ATP + H2O = carbamoyl phosphate + L-glutamate + 2 ADP + phosphate + 2 H(+) [RHEA:18633]
  L-glutamine + H2O = L-glutamate + NH4(+) [RHEA:15889]
Step 1 of 1: carbamoyl-phosphate synthase (glutamine-hydrolyzing) (EC 6.3.5.5); carbamoyl-phosphate synthase (ammonia) (EC 6.3.4.16). Genes: carB (H7F16_01220, A0A842I3U8)
  hydrogencarbonate + L-glutamine + 2 ATP + H2O = carbamoyl phosphate + L-glutamate + 2 ADP + phosphate + 2 H(+) [RHEA:18633]
  hydrogencarbonate + NH4(+) + 2 ATP = carbamoyl phosphate + 2 ADP + phosphate + 2 H(+) [RHEA:18029]

Sub-pathway: L-arginine from L-ornithine and carbamoyl phosphate
Step 2 of 3: argininosuccinate synthase (EC 6.3.4.5). Genes: argG (H7F16_11110, A0A842I8T5)
  L-citrulline + L-aspartate + ATP = 2-(N(omega)-L-arginino)succinate + AMP + diphosphate + H(+) [RHEA:10932]
Step 3 of 3: argininosuccinate lyase (EC 4.3.2.1). Genes: argH (H7F16_05230, A0A842I4Y7)
  2-(N(omega)-L-arginino)succinate = fumarate + L-arginine [RHEA:24020]
